Coenzyme A biosynthesis in Leptospira semungkisensis

Class: Cofactor biosynthesis. Proteins placed by automatic annotation (unreviewed entries).

Sub-pathway: CoA from (R)-pantothenate
Step 1 of 5: pantothenate kinase (EC 2.7.1.33). Genes: coaX (EHO59_00785, A0A4R9G581)
  (R)-pantothenate + ATP = (R)-4'-phosphopantothenate + ADP + H(+) [RHEA:16373]
Step 4 of 5: pantetheine-phosphate adenylyltransferase (EC 2.7.7.3). Genes: coaD (EHO59_04170, A0A4R9G6U0)
  (R)-4'-phosphopantetheine + ATP + H(+) = 3'-dephospho-CoA + diphosphate [RHEA:19801]
Step 5 of 5: dephospho-CoA kinase (EC 2.7.1.24). Genes: coaE (EHO59_00175, A0A4R9G5Y6)
  3'-dephospho-CoA + ATP = ADP + CoA + H(+) [RHEA:18245]
